Vitamins and Cofactor Biosynthesis in Chryseolinea serpens DSM 24574
Subsystem of EMBL GEMs Chryseolinea serpens DSM 24574, a genome-scale metabolic model of Chryseolinea serpens DSM 24574. It holds 6 reactions and 4 genes.
The model file names no subsystems; reactions are grouped by the subsystem or pathway that their identifiers have in BiGG, VMH, KEGG or MetaCyc, so a group may be only a fragment of its pathway.

reaction | equation | compartment | EC | gene rule | PMID
ACPS: Acyl Carrier Protein Synthase | CoA + H2O => 2 H+ + Pantetheine 4'-phosphate + Adenosine 3',5'-bisphosphate | cytosol | 3.6.1.- | WP_073132084.1 | -
CPPPGOAN2: Oxygen Independent coproporphyrinogen-III oxidase | 2 S-Adenosyl-L-methionine + Coproporphyrinogen III + 2 NADPH + 2 Ferredoxin (oxidized form 4:2) => 2 CO2 + 2 5'-Deoxyadenosine + 2 H+ + 2 L-Methionine + 2 NADP+ + Protoporphyrinogen IX + 2 Ferredoxin (reduced form 4:2) | cytosol | - | WP_073135135.1 | -
HMPK2: Hydroxymethylpyrimidine kinase (CTP) | 4-Amino-5-hydroxymethyl-2-methylpyrimidine + CTP => 4-Amino-2-methyl-5-phosphomethylpyrimidine + CDP + H+ | cytosol | - | WP_073135040.1 | -
HMPK3: Hydroxymethylpyrimidine kinase (UTP) | 4-Amino-5-hydroxymethyl-2-methylpyrimidine + UTP => 4-Amino-2-methyl-5-phosphomethylpyrimidine + H+ + UDP | cytosol | - | WP_073135040.1 | -
HMPK4: Hydroxymethylpyrimidine kinase (GTP) | 4-Amino-5-hydroxymethyl-2-methylpyrimidine + GTP => 4-Amino-2-methyl-5-phosphomethylpyrimidine + GDP + H+ | cytosol | - | WP_073135040.1 | -
PPNCL: Phosphopantothenate-cysteine ligase | D-4'-Phosphopantothenate + CTP + L-Cysteine => N-((R)-4-Phosphopantothenoyl)-L-cysteine + CDP + H+ + Phosphate | cytosol | 6.3.2.5 | WP_073139591.1 | -

Genes: WP_073132084.1, WP_073135135.1, WP_073135040.1, WP_073139591.1